One subsystem of EMBL GEMs Xylophilus ampelinus CCH5 B3, a genome-scale metabolic model of Xylophilus ampelinus CCH5 B3: 12 reactions and 19 genes.
The model file names no subsystems; reactions are grouped by the subsystem or pathway that their identifiers have in BiGG, VMH, KEGG or MetaCyc, so a group may be only a fragment of its pathway.

- CoA + S Succinyldihydrolipoamide => Succinyl-CoA + Dihydrolipoamide in the cytosol. Oxoglutarate dehydrogenase (dihydrolipoamide S-succinyltransferase) (EC 2.3.1.61), encoded by WP_066121474.1.
- ATP + CoA + Succinate <=> ADP + Phosphate + Succinyl-CoA in the cytosol. Succinyl-CoA synthetase (ADP-forming) (EC 6.2.1.5), encoded by WP_066119657.1 and WP_066119659.1.
- 2-Demethylmenaquinol 8 + Fumarate => 2-Demethylmenaquinone 8 + Succinate in the cytosol. Fumarate reductase (EC 1.3.99.1), no gene assigned.
- Fumarate + H2O <=> L-Malate in the cytosol. Fumarase (EC 4.2.1.2), encoded by WP_066121767.1 or WP_066121768.1.
- L-Malate + NAD+ <=> H+ + NADH + Oxaloacetate in the cytosol. Malate dehydrogenase (EC 1.1.1.37), encoded by WP_066113095.1 or WP_066119079.1.
- Acetyl-CoA + H2O + Oxaloacetate => Citrate + CoA + H+ in the cytosol. Citrate synthase (EC 2.3.3.3), encoded by WP_066119093.1 or WP_066119532.1 or WP_083955295.1.
- Citrate <=> Isocitrate in the cytosol. Aconitase (EC 4.2.1.3), encoded by WP_066119069.1 or WP_066122724.1.
- Cis-Aconitate + H2O <=> Isocitrate in the cytosol. Aconitase (half-reaction B, Isocitrate hydro-lyase) (EC 4.2.1.3), encoded by WP_066119069.1 or WP_066122724.1.
- Isocitrate + NADP+ <=> 2-Oxoglutarate + CO2 + NADPH in the cytosol. Isocitrate dehydrogenase (NADP) (EC 1.1.1.42), encoded by WP_066121198.1.
- 2-Oxoglutarate + CoA + NAD+ => CO2 + NADH + Succinyl-CoA in the cytosol. 2-Oxogluterate dehydrogenase (EC 2.3.1.61), encoded by WP_066121472.1 and WP_066121474.1 and WP_066121477.1.
- Citrate <=> Cis-Aconitate + H2O in the cytosol. Aconitase (half-reaction A, Citrate hydro-lyase) (EC 4.2.1.3), encoded by WP_066119069.1 or WP_066122724.1.
- FADH2 + Fumarate => FAD + Succinate in the cytosol. Succinate dehydrogenase (EC 1.3.5.1), encoded by WP_066119081.1 and WP_066119084.1 and WP_066119086.1 and WP_066119089.1.

Subsystem: Citric Acid Cycle